Efferocytosis - Minwuia sp. contig_746
KEGG pathway minw04148
Organism: Minwuia sp. contig_746 (Prokaryotes > Bacteria > Alphaproteobacteria > Minwuia)
Derived from the reference map by orthology, which does not show that the pathway is active here.
Only part of this genome's gene assignments is listed here.
Class: Cellular Processes > Transport and catabolism

Genes
petA (ACMVY4_04130): ubiquinol-cytochrome c reductase iron-sulfur subunit [K00411; EC 7.1.1.8]
rocF (ACMVY4_19715): arginase [K01476; EC 3.5.3.1]
